One subsystem of EMBL GEMs Pseudorhizobium pelagicum R1 200B4, a genome-scale metabolic model of Pseudorhizobium pelagicum R1 200B4: 21 reactions and 13 genes.
The model file names no subsystems; reactions are grouped by the subsystem or pathway that their identifiers have in BiGG, VMH, KEGG or MetaCyc, so a group may be only a fragment of its pathway.

1. Acetoacetate transport via proton symport
   Acetoacetate [extracellular space] + H+ [extracellular space] <-> Acetoacetate [cytosol] + H+ [cytosol]

2. Acetaldehyde reversible transport
   Acetaldehyde [extracellular space] <-> Acetaldehyde [cytosol]
   Genes: none (spontaneous)

3. L alanine reversible transport via proton symport
   L-Alanine [extracellular space] + H+ [extracellular space] <-> L-Alanine [cytosol] + H+ [cytosol]
   Genes: WP_037163494.1

4. Benzoate transport (diffusion)
   Benzoate [extracellular space] <-> Benzoate [cytosol]
   Genes: none (spontaneous)

5. CO2 transporter via diffusion
   CO2 [extracellular space] <-> CO2 [cytosol]
   Genes: none (spontaneous)

6. Ethanolamine transport via diffusion  extracellular
   Ethanolamine [extracellular space] <-> Ethanolamine [cytosol]

7. Glycine reversible transport via proton symport
   Glycine [extracellular space] + H+ [extracellular space] <-> Glycine [cytosol] + H+ [cytosol]
   Genes: WP_037163494.1

8. H2O transport via diffusion
   H2O [extracellular space] <-> H2O [cytosol]
   Genes: none (spontaneous)

9. H2St
   Hydrogen sulfide [extracellular space] <-> Hydrogen sulfide [cytosol]
   Genes: none (spontaneous)

10. Potassium reversible transport  via proton symport
   H+ [extracellular space] + Potassium [extracellular space] -> H+ [cytosol] + Potassium [cytosol]
   Genes: WP_029620180.1 or WP_037163581.1

11. L lactate reversible transport via proton symport
   H+ [extracellular space] + L-Lactate [extracellular space] <-> H+ [cytosol] + L-Lactate [cytosol]

12. Nicotinic acid transport
   Nicotinate [extracellular space] -> Nicotinate [cytosol]

13. Sodium proton antiporter  HNA is 11
   Sodium [cytosol] + H+ [extracellular space] -> H+ [cytosol] + Sodium [extracellular space]
   Genes: WP_029619189.1 or WP_029619190.1 or WP_029619194.1 or WP_037166747.1 or WP_037166806.1 or WP_037166808.1 or WP_037166810.1

14. Ammonia reversible transport
   Ammonium [extracellular space] <-> Ammonium [cytosol]
   Genes: WP_029617532.1 (can also be spontaneous)

15. NMN permease
   NMN [extracellular space] -> NMN [cytosol]

16. NMN transport via NMN glycohydrolase, EC 3.2.2.14
   H2O [cytosol] + NMN [extracellular space] -> H+ [cytosol] + Nicotinamide [cytosol] + Alpha-D-Ribose 5-phosphate [cytosol]

17. O2 transport  diffusion
   O2 [extracellular space] <-> O2 [cytosol]
   Genes: none (spontaneous)

18. Phosphate reversible transport via symport
   H+ [extracellular space] + Phosphate [extracellular space] <-> H+ [cytosol] + Phosphate [cytosol]
   Genes: WP_037161290.1

19. Pantothenate sodium symporter
   Sodium [extracellular space] + (R)-Pantothenate [extracellular space] <-> Sodium [cytosol] + (R)-Pantothenate [cytosol]

20. SO4t4 2
   2 Sodium [extracellular space] + Sulfate [extracellular space] -> 2 Sodium [cytosol] + Sulfate [cytosol]
   Genes: WP_029616620.1

21. Spermidine transport out via proton antiport
   Spermidine [cytosol] + H+ [extracellular space] -> H+ [cytosol] + Spermidine [extracellular space]

Subsystem: Transport, extracellular